L-pipecolate biosynthesis

Organism: Zea mays HP301
Source: MaizeGDB_E2P2_HP301 E2P2 pathway table (computationally predicted pathway/genome database)

Reactions in order:
1. L-lysine + 2-oxoglutarate <=> 6-amino-2-oxohexanoate + L-glutamate (EC 2.6.1.-; RXN66-565)
   no enzyme is linked to this step in the database
2. 6-amino-2-oxohexanoate <=> H+ + 1-piperideine-2-carboxylate + H2O (RXN-8172; spontaneous)
3. 1-piperideine-2-carboxylate + NAD(P)H + 2 H+ => L-pipecolate + NAD(P)+ (EC 1.5.1.1; RXN-8166)
   enzyme: 1-piperideine-2-carboxylate/1-pyrroline-2-carboxylate reductase [NAD(P)H], encoded by Zm00027ab021790
4. L-pipecolate + dioxygen + NADH => N-hydroxy-L-pipecolate + H2O + NAD+ (EC 1.14.13.M77; RXN-21030)
   no enzyme is linked to this step in the database

Genes (1): Zm00027ab021790

Identifier: PWY-7861
Pathway class: Secondary Metabolite Biosynthesis
Expected taxonomic range: Viridiplantae
Expected taxonomic range: Viridiplantae
References: PMID 27758894, 23221596, 14729919

Summary (from the reference record of this pathway):
Systemic acquired resistance (SAR) is an immune response induced in the distal parts of plants following defense activation in local tissue. Following local infection, mobile signals (that are still unidentified) are generated and transported to other parts of the plant, leading to activation of long-lasting protection against a broad spectrum of microbial pathogens. Salicylic acid is required for both SAR and local defense responses, but is unlikely to function as the mobile signal. L-pipecolate is known to be a critical regulator of inducible plant immunity, but is also unlikely to be the mobile signal [PMID 23221596]. Among the genes that have been found to play important roles in plant defense responses are ALD1, SARD4, and FMO1. While it has been konwn for some time that ALD1 encodes an aminotransferase that acts on L-lysine [PMID 14729919], it was shown only in 2016 that its product, 6-amino-2-oxohexanoate, is converted to 1-piperideine-2-carboxylate, which serves as the substrate for the product of the SARD4 gene, producing L-pipecolate [PMID 27758894]. FMO1 encodes a monooxygenase that is required for both local resistance and systemic acquired resistance (SAR) [PMID 16531493, 16856982, 16778014], but the mechanism by which it regulates plant immunity is still unknown. However, it is likely that FMO1 is involved in the synthesis of a defense signal molecule that is derived from L-pipecolate [PMID 27758894].
